Methane metabolism in Photobacterium phosphoreum
Subsystem of Photobacterium_phosphoreum_S17_bc13__testmultiplegenomes.RAST.fbamodel (TheMEMOLab/SalmonMicrobialGenomeAtlas_SMGA), a genome-scale metabolic model of Photobacterium phosphoreum. It holds 7 reactions and 13 genes.
The model file names no subsystems; reactions are grouped by the subsystem or pathway that their identifiers have in BiGG, VMH, KEGG or MetaCyc, so a group may be only a fragment of its pathway.

- Coenzyme F420 + H2 ⇌ Reduced coenzyme F420 in the cytosol_0. Hydrogen Coenzyme F420 oxidoreductase (EC 1.12.98.1), encoded by Photobacterium_phosphoreum_S17_bc13__testmultiplegenomes.RAST.CDS.4006 or Photobacterium_phosphoreum_S17_bc13__testmultiplegenomes.RAST.CDS.1029 or Photobacterium_phosphoreum_S17_bc13__testmultiplegenomes.RAST.CDS.2200.
- ATP + D-fructose-6-phosphate → ADP + H+ + D-fructose-1,6-bisphosphate in the cytosol_0. ATP:D-fructose-6-phosphate 1-phosphotransferase (EC 2.7.1.11), encoded by Photobacterium_phosphoreum_S17_bc13__testmultiplegenomes.RAST.CDS.1843.
- H2O + D-fructose-1,6-bisphosphate → Phosphate + D-fructose-6-phosphate in the cytosol_0. D-Fructose-1,6-bisphosphate 1-phosphohydrolase (EC 3.1.3.11), encoded by Photobacterium_phosphoreum_S17_bc13__testmultiplegenomes.RAST.CDS.2345 or Photobacterium_phosphoreum_S17_bc13__testmultiplegenomes.RAST.CDS.1837.
- D-fructose-1,6-bisphosphate ⇌ Glycerone-phosphate + Glyceraldehyde3-phosphate in the cytosol_0. D fructose 1 6 bisphosphate D glyceraldehyde 3 phosphate lyase glycerone phosphate forming (EC 4.1.2.13), encoded by Photobacterium_phosphoreum_S17_bc13__testmultiplegenomes.RAST.CDS.1575 or Photobacterium_phosphoreum_S17_bc13__testmultiplegenomes.RAST.CDS.364.
- NAD + S-(Hydroxymethyl)glutathione ⇌ NADH + H+ + S-Formylglutathione in the cytosol_0. S-(hydroxymethyl)glutathione dehydrogenase (EC 1.-.-.-, 1.1.1.284), encoded by Photobacterium_phosphoreum_S17_bc13__testmultiplegenomes.RAST.CDS.901 or Photobacterium_phosphoreum_S17_bc13__testmultiplegenomes.RAST.CDS.2682.
- H2O + S-Formylglutathione ⇌ GSH + Formate + H+ in the cytosol_0. S-Formylglutathione hydrolase (EC 3.1.2.12), encoded by Photobacterium_phosphoreum_S17_bc13__testmultiplegenomes.RAST.CDS.2681.
- GSH + Formaldehyde ⇌ S-(Hydroxymethyl)glutathione in the cytosol_0. S-(hydroxymethyl)glutathione synthase (EC 4.4.1.22), encoded by Photobacterium_phosphoreum_S17_bc13__testmultiplegenomes.RAST.CDS.900 or Photobacterium_phosphoreum_S17_bc13__testmultiplegenomes.RAST.CDS.898.